miR-320a (seed AAAGCUG)
Bos taurus, TargetScanHuman 8.0

Members: bta-miR-320a AAAAGCUGGGUUGAGAGGGCGA

Method: default predictions from seed matches in 3' UTRs; a lower score predicts stronger repression; sites lie in this species' sequence aligned to the human 3' UTR, and genes are matched by the human symbol

Cumulative weighted context++ score -0.4 or lower (23):
ARFIP1, COPS2, CTPS1, DAZAP1, DHX15, GABRP, GNAI1, GTPBP8, IFT27, LOC100847114, NXT2, PBX3, POLE4, RCN2, RP11-160N1.10, SEC63, SLC10A7, ST7-OT4, ST8SIA4, SYNGR2, TENT4B, TFRC, VKORC1L1

Score from -0.4 to -0.2 (118):
TMEM64, PCDHA7, ASXL2, PCSK7, SCOC, IRF6, PCDHA2, PCDHA8, BANP, RP11-796G6.2, MDK, KLF5, NSL1, YWHAZ, MZT1, BOD1L1, TPD52L2, MLLT3, TASOR, AC012123.1, PRPS1, SFTA3, TWF1, CNOT7, RP11-122A3.2,
PCDHA4, VIM, PCDHA11, POLR1C, CMPK1, AGFG1, BMI1, TMEM245, HOXA10, WWC2, SPOPL, IPO5, RAD23B, KITLG, PLPPR1, PPP1R3E, ONECUT2, PLEKHA5, DBN1, TMEM43, RAC1, ACVR1C, CNPY4, GMFB, RAI2,
REL, CAPRIN1, NPAS2, NKX2-4, NECAP2, KLHL36, PCDHAC2, PCDHA10, FUS, ARRDC3, DDX42, PCDHA12, DLX1, SAXO1, TNKS2, PLK3, CDK13, RASA1, LMO3, MIER1, PHF1, KCNIP4, CCDC17, TPM3, TUSC3,
SEC22A, PCDHA6, ENTPD4, PAPOLA, RAB11A, PCDHA9, DPY30, HS2ST1, SLC10A3, PCDHA5, PCDHAC1, PRKAG2, PCDHA13, KCNS3, MSI2, HECTD2, PCDHA3, DENND4C, C17orf85, TAMALIN, SOX4, TIMM8B, EGR3, LHFPL3, EVX2,
SLC25A51, PAN3, VDAC1, MTDH, TSC22D4, LAS1L, SNTB2, NXPH4, SND1, DESI2, CNKSR2, TNRC6C, KLHL14, INSM2, GMCL1, BMP2K, BTG2, COMMD3-BMI1

Score weaker than -0.2, or not scored (613):
ABHD13, ABHD14B, ACAP2, ACOX1, ACSS1, ACVR2B, ADAM10, ADGRE5, ADGRF5, ADGRL1, AGMAT, AGO3, AGPS, AIF1L, AK4, AKT3, AL590483.1, ALG9, ALKBH5, ALX4, ANKFY1, ANKH, ANKRD13A, ANKRD52, AP3M1,
APBB2, ARF3, ARFGEF2, ARHGAP29, ARHGEF39, ARID5B, ARL5A, ARL5B, ARL8B, ARMC1, ASCC1, ASH2L, ASS1, ATF7IP2, ATG14, ATP10A, ATP11A, ATP2B2, ATPAF1, ATRX, B3GALNT2, BAHD1, BAK1, BAMBI, BCAS3,
BCKDK, BEAN1, BLCAP, BMP6, BPTF, BRWD3, BTD, C15orf61, C17orf75, C19orf26, C1GALT1, C1QTNF3, C21orf91, C4orf29, CA12, CACNA1E, CACNG2, CALM3, CALN1, CBL, CCDC64B, CCND2, CD274, CDC73, CDH2,
CDH20, CDK6, CELSR3, CEMIP2, CEP41, CFL2, CHEK1, CHMP7, CHST7, CHST8, CHSY3, CKAP5, CLASP1, CLCN4, CLCN5, CLDN1, CLDN23, CNBP, CNKSR3, CNNM2, CNOT4, COPS7B, CPD, CPEB1, CREBRF,
CRK, CRNKL1, CSRNP3, CTBS, CTDNEP1, CYLD, CYRIB, CYTH1, DBNL, DCAF12, DCBLD2, DCC, DCP1A, DCUN1D1, DCUN1D3, DCUN1D5, DENND2C, DGKH, DHDDS, DHX30, DHX40, DLG2, DLG3, DMD, DNAAF2,
DNAJA2, DNAJC16, DNAJC3, DNER, DOK6, DPYSL3, DR1, DRG1, DTNA, E2F1, E2F2, ECPAS, EEA1, EEF1AKMT2, EFS, EIF2B1, EIF4B, EIF5A2, ELL2, ELOVL6, EMC7, ENAH, ENPEP, EPC1, EPN2,
EREG, ERN1, ESRRG, ETFBKMT, ETV1, EVI5, FAM117B, FAM135B, FAM199X, FBXL4, FBXO28, FBXO42, FHIP2A, FLNC, FLRT3, FMNL3, FRMPD4, FSD2, FTL, FUT9, FXR1, FZD3, FZD8, GABPB2, GABRB1,
GATA6, GDAP1, GDF2, GDF5OS, GGCX, GHITM, GID4, GJD2, GLIS3, GMEB1, GNB4, GNS, GOLGA1, GOT2, GPBP1, GPC5, GPD1L, GPR155, GPR61, GPR75, GRIN2A, GSPT1, GUF1, GXYLT1, H3-3B,
HAPLN1, HAS3, HECA, HELZ, HERPUD1, HEY1, HID1, HIF1A, HIF1AN, HIPK2, HIVEP2, HLTF, HNRNPA3, HNRNPC, HNRNPF, HOXB4, HS6ST1, HS6ST3, HSPA13, HSPA4, HSPA4L, HSPB3, HSPH1, HYCC2, IDE,
IGF2BP3, IKZF3, IL1RAPL1, IL6R, ILDR2, ING5, INO80D, INVS, IPO7, IRAK2, ISL2, ITPA, JAKMIP3, KAT6B, KAT7, KCMF1, KCNC3, KCND3, KCNK1, KCTD20, KCTD9, KDM5A, KDM7A, KIAA0247, KIAA1549,
KIAA1958, KIF20A, KLF13, KLF7, KLHDC10, KLHL15, KLLN, KMT2E, KMT5B, KRIT1, LAGE3, LPIN3, LRIG2, LRP6, LRRC34, LRRC4, LRRC40, LRRFIP1, LSM14B, LSMEM1, LTB4R, MAGIX, MANEAL, MAP1LC3B, MAP7,
MAPK1IP1L, MAPK8IP3, MAT2A, MBLAC2, MBNL3, MCTS1, MED21, MED28, MEIS2, MEX3A, MEX3B, MFN1, MFSD6, MGAT2, MGRN1, MIDEAS, MIER3, MINDY2, MINDY3, MITF, MME, MMP19, MMUT, MN1, MORC3,
MORC4, MRPL11, MRPL22, MRPS25, MSANTD4, MSL1, MTF2, MTMR12, MXI1, MYO10, MYRF, N4BP1, NAA20, NABP1, NALF2, NCDN, NDRG3, NDUFAF4, NDUFS1, NEDD4L, NEGR1, NFATC2, NFIA, NKAP, NLN,
NONO, NPFFR1, NR2C2, NR3C1, NR4A2, NRK, NRL, NRP1, NSD1, NSUN3, NUBPL, NUFIP2, NUP155, NUP37, OCLN, ONECUT3, ORC2, OTUD3, OTUD7B, P2RX7, PAIP2B, PAK7, PALM2AKAP2, PARD6B, PARP8,
PBX1, PCDH1, PCDH19, PCDH7, PCGF3, PCGF5, PCSK1, PDCD4, PDCL, PDE3B, PDE4D, PDHA1, PDK3, PDPK1, PDS5A, PDZD8, PFKFB3, PFKM, PGAP4, PHC1, PHF8, PHOX2B, PI15, PIK3CA, PIK3R1,
PLXDC2, PLXNC1, PMPCB, POGK, POPDC1, PPARGC1B, PPIL2, PPM1H, PPP1R11, PPP1R16B, PPP1R3B, PPP1R3F, PPP2CA, PPP2R2C, PRKAB2, PRKG1, PROM2, PRPF4, PRR14L, PSMF1, PTCHD1, PTEN, PTGER3, PTPRB, PURB,
PUS7, RAB18, RAB27A, RAB2A, RAB3GAP2, RABL3, RAD51, RAD51L3-RFFL, RAD9A, RANBP2, RANBP6, RAP1A, RAP2B, RAP2C, RASGRF1, RASSF2, RASSF8, RBBP5, RBM23, RBM33, RBM7, RBMS3, RC3H1, RELT, RETREG1,
RETSAT, RFFL, RFX1, RGP1, RGS9BP, RIMKLA, RIMS4, RIT1, RLIG1, RMDN3, RNF150, RNF24, RNF34, RSF1, RSU1, RTKN2, RUNDC1, RUNX1, RUNX1T1, RXRA, S1PR1, SALL4, SAMD4A, SATB2, SCAI,
SCN1A, SEMA3A, SENP5, SERBP1, SERINC3, SESN3, SESTD1, SFMBT1, SGCB, SH2B3, SH2D4B, SH3KBP1, SHB, SHCBP1, SHPK, SHTN1, SIAH2, SIN3A, SKAP2, SKP1, SLC12A6, SLC15A2, SLC19A3, SLC22A3, SLC25A12,
SLC38A1, SLC46A2, SLC48A1, SLC5A3, SLC6A6, SLC71A1, SLC7A14, SLCO1A2, SLF1, SLIT3, SLITRK3, SMAD2, SMARCC1, SMARCE1, SMC2, SMG1, SMG7, SMTNL2, SMU1, SMURF2, SOBP, SON, SORCS1, SP1, SPATS2L,
SPPL2A, SPRYD7, SPTSSA, SRCAP, SREK1, SREK1IP1, SRP19, SRSF7, SS18, ST3GAL1, ST6GAL2, STAG2, STAU2, STIM2, STK24, STK4, SUPT16H, SYNPO, SYT11, TANC2, TAOK1, TAX1BP1, TBC1D15, TBX18, TBX2,
TBX4, TERF2, TFAP2B, TFAP2C, TFCP2, TFCP2L1, TGFBR1, TGFBR2, THSD7A, THUMPD3, TIAL1, TIPARP, TLCD5, TLK2, TLL2, TM2D2, TMED7, TMEM108, TMEM151B, TMEM167B, TMEM192, TMEM200C, TMEM216, TMEM255A, TNIK,
TNKS, TOGARAM2, TOMM70, TPD52, TRABD2B, TRAF7, TRAPPC8, TRIM41, TRIM8, TSC1, TSC22D2, TSHZ3, TTBK2, TTPAL, TUBB1, TWIST1, UBE2Z, UBE4A, ULK1, UNKL, USP15, USP37, USP44, USP46, VPS36,
VSTM4, WAC, WARS2, WDR1, WLS, XIAP, XPO1, XPR1, XRRA1, YAF2, YOD1, YWHAE, YWHAQ, ZBTB10, ZBTB37, ZBTB43, ZBTB7A, ZC3H12C, ZC3H15, ZC3H7B, ZCCHC8, ZDHHC21, ZDHHC3, ZFP91, ZIC3,
ZMIZ1, ZMYM4, ZNF207, ZNF281, ZNF286B, ZNF292, ZNF516, ZNF652, ZNF664, ZNF704, ZNF804B, ZNFX1, ZSWIM6
